Pathway: Various types of N-glycan biosynthesis - Agrilus planipennis (emerald ash borer)
KEGG pathway apln00513
Organism: Agrilus planipennis (emerald ash borer) (Eukaryotes > Animals > Insects > Coleoptera)
Derived from the reference map by orthology, which does not show that the pathway is active here.
Class: Metabolism > Glycan biosynthesis and metabolism

## Reactions
* (Glc)3 (GlcNAc)2 (Man)9 (PP-Dol)1 + Protein asparagine => Dolichyl diphosphate + (Glc)3 (GlcNAc)2 (Man)9 (Asn)1. Protein asparagine + G00008 <=> Dolichyl diphosphate + G00009 (R05976, EC 2.4.99.18). Catalysed by dolichyl-diphosphooligosaccharide---protein glycosyltransferase: Stt3B (108735495), Stt3A (108735784); dolichyl-diphosphooligosaccharide---protein glycosyltransferase subunit 1 (ribophorin I): 108740525, 108744334; dolichyl-diphosphooligosaccharide---protein glycosyltransferase subunit DAD1/OST2: Dad1 (108734454); dolichyl-diphosphooligosaccharide---protein glycosyltransferase subunit DDOST/WBP1: Ost48 (108745222); dolichyl-diphosphooligosaccharide---protein glycosyltransferase subunit MAGT1/TUSC3: Ostgamma (108740208); oligosaccharyltransferase complex subunit OSTC: 108733715; transmembrane protein 258: kud (112906602).
* (GlcNAc)2 (Man)9 (Asn)1 => (GlcNAc)2 (Man)8 (Asn)1. H2O + G00011 <=> D-Mannose + G10694 (R06722, EC 3.2.1.209). Catalysed by endoplasmic reticulum Man9GlcNAc2 1,2-alpha-mannosidase: alpha-Man-Ib (108740733).
* (GlcNAc)2 (Man)8 (Asn)1 => (GlcNAc)2 (Man)5 (Asn)1. G10694 + 3 H2O <=> G00012 + 3 D-Mannose (R12479, EC 3.2.1.113). Catalysed by mannosyl-oligosaccharide alpha-1,2-mannosidase: alpha-Man-Ia (108735153).
* (GlcNAc)2 (Man)5 (Asn)1 => (GlcNAc)3 (Man)5 (Asn)1. UDP-N-acetyl-D-glucosamine + G00012 <=> UDP + G00013 (R05983, EC 2.4.1.101). Catalysed by alpha-1,3-mannosyl-glycoprotein beta-1,2-N-acetylglucosaminyltransferase: 108738452.
* (GlcNAc)3 (Man)5 (Asn)1 => (GlcNAc)3 (Man)3 (Asn)1. G00013 + 2 H2O <=> G00014 + 2 alpha-D-Mannose (R05984, EC 3.2.1.114). Catalysed by alpha-mannosidase II: 108743170, 108743178.
* (GlcNAc)3 (Man)3 (Asn)1 => (GlcNAc)4 (Man)3 (Asn)1. UDP-N-acetyl-D-glucosamine + G00014 <=> UDP + G00015 (R05985, EC 2.4.1.143). Catalysed by alpha-1,6-mannosyl-glycoprotein beta-1,2-N-acetylglucosaminyltransferase: 108735397, 108735401, 108741847.
* (GlcNAc)4 (Man)3 (Asn)1 => Core fucose. GDP-L-fucose + G00015 <=> GDP + Core fucose (R05988, EC 2.4.1.68). Catalysed by glycoprotein 6-alpha-L-fucosyltransferase: 108743011, FucT6 (108743012).
* (GlcNAc)4 (Man)3 (Xyl)1 (Asn)1 => (GlcNAc)4 (LFuc)1 (Man)3 (Xyl)1 (Asn)1. GDP-L-fucose + G00179 <=> GDP + G13056 (R09318, EC 2.4.1.214). Catalysed by glycoprotein 3-alpha-L-fucosyltransferase: 108745025.
* (GlcNAc)3 (Man)3 (Asn)1 => (GlcNAc)3 (LFuc)1 (Man)3 (Asn)1. GDP-L-fucose + G00014 <=> GDP + G10770 (R09319, EC 2.4.1.68). Catalysed by glycoprotein 6-alpha-L-fucosyltransferase: 108743011, FucT6.
* (Gal)1 (GlcNAc)3 (LFuc)1 (Man)3 (Asn)1 => (Gal)1 (GlcNAc)2 (LFuc)1 (Man)3 (Asn)1. G13057 + H2O <=> N-Acetyl-D-glucosamine + G13058 (R09323, EC 3.2.1.52). Catalysed by hexosaminidase: 108738429, 108739972, 108744128.
* (GlcNAc)3 (LFuc)1 (Man)3 (Asn)1 => (GlcNAc)3 (LFuc)2 (Man)3. GDP-L-fucose + G10770 <=> GDP + G05477 (R11318, EC 2.4.1.214). Catalysed by glycoprotein 3-alpha-L-fucosyltransferase: 108745025.
* (GlcNAc)3 (LFuc)2 (Man)3 => (GlcNAc)2 (LFuc)2 (Man)3 (Asn)1. G05477 + H2O <=> G10920 + N-Acetyl-D-glucosamine (R11317, EC 3.2.1.52). Catalysed by beta-hexosaminidase Fdl: Nag3 (108733443), Fdl (108734441).
* UDP-N-acetyl-D-glucosamine + N-Acetyl-D-glucosaminyldiphosphodolichol <=> UDP + N,N'-Chitobiosyldiphosphodolichol (R05970, EC 2.4.1.141). Catalysed by beta-1,4-N-acetylglucosaminyltransferase: 112905567, 108738539.
* GDP-D-mannose + N,N'-Chitobiosyldiphosphodolichol <=> GDP + G00003 (R05972, EC 2.4.1.142). Catalysed by beta-1,4-mannosyltransferase: Alg1 (108737176).
* GDP-D-mannose + G00003 <=> GDP + G00004 (R05973, EC 2.4.1.132). Catalysed by alpha-1,3/alpha-1,6-mannosyltransferase: 108740606, 108732731.
* UDP-N-acetyl-D-glucosamine + G00015 <=> UDP + G00020 (R05987, EC 2.4.1.145). Catalysed by alpha-1,3-mannosylglycoprotein beta-1,4-N-acetylglucosaminyltransferase A/B: Mgat4a (108737070).
* G00005 + GDP-D-mannose <=> G10526 + GDP (R06127, EC 2.4.1.131). Catalysed by alpha-1,2-mannosyltransferase: 108736748.
* G10526 + GDP-D-mannose <=> G00006 + GDP (R06128, EC 2.4.1.131). Catalysed by alpha-1,2-mannosyltransferase: 108736748.
* GDP-D-mannose + G00004 <=> GDP + G00005 (R06238, EC 2.4.1.257). Catalysed by alpha-1,3/alpha-1,6-mannosyltransferase: 108740606, 108732731.
* Dolichyl phosphate D-mannose + G00006 <=> Dolichyl phosphate + G10595 (R06258, EC 2.4.1.258). Catalysed by alpha-1,3-mannosyltransferase: Alg3 (108743272).
* Dolichyl phosphate D-mannose + G10596 <=> Dolichyl phosphate + G10597 (R06260, EC 2.4.1.260). Catalysed by alpha-1,6-mannosyltransferase: 108740479.
* Dolichyl phosphate D-mannose + G10597 <=> Dolichyl phosphate + G00007 (R06261, EC 2.4.1.261). Catalysed by alpha-1,2-mannosyltransferase: 112906412, 108732966.

## Interactions and regulation (reference wiring, genes placed by orthology)
* alpha-Man-Ib is linked to alpha-Man-Ia (relation type not given).
* alpha-Man-Ia is linked to 108738452 [MGAT1] (relation type not given).
* 108738452 [MGAT1] is linked to 108743170 [MAN2]/108743178 [MAN2] (relation type not given).
* 108743170 [MAN2]/108743178 [MAN2] is linked to 108735397 [MGAT2]/108735401 [MGAT2]/108741847 [MGAT2] (relation type not given).
* 108745025 [glycoprotein 3-alpha-L-fucosyltransferase] is linked to Hexo1/Hexo2/108742753 [HEXA_B] (relation type not given).

## Other genes on the map
* Hexo1 (108741390): chitooligosaccharidolytic beta-N-acetylglucosaminidase [K12373; EC 3.2.1.52]
* 108742753: beta-hexosaminidase subunit alpha [K12373; EC 3.2.1.52]
* Hexo2 (108744669): chitooligosaccharidolytic beta-N-acetylglucosaminidase isoform X1 [K12373; EC 3.2.1.52]
